One subsystem of 10090 (GEMsforTrophicLevels), a genome-scale metabolic model of Mus musculus: 64 reactions and 12 genes.

reaction | equation | compartment | EC | gene rule | PMID
HMR_0154 | H2O + propanoyl-CoA => CoA + H+ + propanoate | cytosol | 3.1.2.2 | Acot2 or Acot3 or Acot9 or Acot7 or Baat or Acot5 or Acot6 or Acot10 or Acot4 or Acot1 or ENSMUSG00000113475 | 11013297
HMR_0189 | H2O + lauroyl-CoA => CoA + H+ + lauric acid | cytosol | 3.1.2.2 | Acot2 or Acot3 or Acot7 or Baat or Acot5 or Acot6 or Acot4 or Acot1 or ENSMUSG00000113475 | -
Palmitoyl Coenzyme A Hydrolase | H2O + tridecanoyl-CoA => CoA + H+ + tridecylic acid | cytosol | 3.1.2.2 | Acot2 or Acot3 or Acot7 or Baat or Acot5 or Acot6 or Acot4 or Acot1 or ENSMUSG00000113475 | -
HMR_0197 | H2O + myristoyl-CoA => CoA + H+ + myristic acid | cytosol | 3.1.2.2 | Acot2 or Acot3 or Acot7 or Baat or Acot5 or Acot6 or Acot4 or Acot1 or ENSMUSG00000113475 | -
Palmitoyl Coenzyme A Hydrolase | (9E)-tetradecenoyl-CoA + H2O => (9E)-tetradecenoic acid + CoA + H+ | cytosol | 3.1.2.2 | Acot2 or Acot3 or Acot7 or Baat or Acot5 or Acot6 or Acot4 or Acot1 or ENSMUSG00000113475 | -
Palmitoyl Coenzyme A Hydrolase | (7Z)-tetradecenoyl-CoA + H2O => (7Z)-tetradecenoic acid + CoA + H+ | cytosol | 3.1.2.2 | Acot2 or Acot3 or Acot7 or Baat or Acot5 or Acot6 or Acot4 or Acot1 or ENSMUSG00000113475 | -
Palmitoyl Coenzyme A Hydrolase | 5-tetradecenoyl-CoA + H2O => CoA + H+ + physeteric acid | cytosol | 3.1.2.2 | Acot2 or Acot3 or Acot7 or Baat or Acot5 or Acot6 or Acot4 or Acot1 or ENSMUSG00000113475 | -
Palmitoyl Coenzyme A Hydrolase | H2O + pentadecanoyl-CoA => CoA + H+ + pentadecylic acid | cytosol | 3.1.2.2 | Acot2 or Acot3 or Acot7 or Baat or Acot5 or Acot6 or Acot4 or Acot1 or ENSMUSG00000113475 | -
HMR_0223 | H2O + palmitoyl-CoA => CoA + H+ + palmitate | cytosol | 3.1.2.2 | Acot2 or Acot3 or Acot7 or Baat or Acot5 or Acot6 or Acot4 or Acot1 or ENSMUSG00000113475 | -
HMR_0230 | H2O + palmitoleoyl-CoA => CoA + H+ + palmitolate | cytosol | 3.1.2.2 | Acot2 or Acot3 or Acot7 or Baat or Acot5 or Acot6 or Acot4 or Acot1 or ENSMUSG00000113475 | -
Palmitoyl Coenzyme A Hydrolase | 7-hexadecenoyl-CoA + H2O => 7-palmitoleic acid + CoA + H+ | cytosol | 3.1.2.2 | Acot2 or Acot3 or Acot7 or Baat or Acot5 or Acot6 or Acot4 or Acot1 or ENSMUSG00000113475 | -
Palmitoyl Coenzyme A Hydrolase | H2O + heptadecanoyl-CoA => CoA + H+ + margaric acid | cytosol | 3.1.2.2 | Acot2 or Acot3 or Acot7 or Baat or Acot5 or Acot6 or Acot4 or Acot1 or ENSMUSG00000113475 | -
Palmitoyl Coenzyme A Hydrolase | (10Z)-heptadecenoyl-CoA + H2O => (10Z)-heptadecenoic acid + CoA + H+ | cytosol | 3.1.2.2 | Acot2 or Acot3 or Acot7 or Baat or Acot5 or Acot6 or Acot4 or Acot1 or ENSMUSG00000113475 | -
Palmitoyl Coenzyme A Hydrolase | 9-heptadecenoyl-CoA + H2O => 9-heptadecylenic acid + CoA + H+ | cytosol | 3.1.2.2 | Acot2 or Acot3 or Acot7 or Baat or Acot5 or Acot6 or Acot4 or Acot1 or ENSMUSG00000113475 | -
HMR_0250 | H2O + stearoyl-CoA => CoA + H+ + stearate | cytosol | 3.1.2.2 | Acot2 or Acot3 or Acot7 or Baat or Acot5 or Acot6 or Acot4 or Acot1 or ENSMUSG00000113475 | 10092594, 9153233, 16103133, 16940157, 10578051
Palmitoyl Coenzyme A Hydrolase | (13Z)-octadecenoyl-CoA + H2O => (13Z)-octadecenoic acid + CoA + H+ | cytosol | 3.1.2.2 | Acot2 or Acot3 or Acot7 or Baat or Acot5 or Acot6 or Acot4 or Acot1 or ENSMUSG00000113475 | -
Palmitoyl Coenzyme A Hydrolase | cis-vaccenoyl-CoA + H2O => cis-vaccenic acid + CoA + H+ | cytosol | 3.1.2.2 | Acot2 or Acot3 or Acot7 or Baat or Acot5 or Acot6 or Acot4 or Acot1 or ENSMUSG00000113475 | -
HMR_0264 | H2O + oleoyl-CoA => CoA + H+ + oleate | cytosol | 3.1.2.2 | Acot2 or Acot3 or Acot7 or Baat or Acot5 or Acot6 or Acot4 or Acot1 or ENSMUSG00000113475 | -
Palmitoyl Coenzyme A Hydrolase | (9E)-octadecenoyl-CoA + H2O => CoA + elaidate + H+ | cytosol | 3.1.2.2 | Acot2 or Acot3 or Acot7 or Baat or Acot5 or Acot6 or Acot4 or Acot1 or ENSMUSG00000113475 | -
Palmitoyl Coenzyme A Hydrolase | (7Z)-octadecenoyl-CoA + H2O => (7Z)-octadecenoic acid + CoA + H+ | cytosol | 3.1.2.2 | Acot2 or Acot3 or Acot7 or Baat or Acot5 or Acot6 or Acot4 or Acot1 or ENSMUSG00000113475 | -
Palmitoyl Coenzyme A Hydrolase | (6Z,9Z)-octadecadienoyl-CoA + H2O => (6Z,9Z)-octadecadienoic acid + CoA + H+ | cytosol | 3.1.2.2 | Acot2 or Acot3 or Acot7 or Baat or Acot5 or Acot6 or Acot4 or Acot1 or ENSMUSG00000113475 | -
Palmitoyl Coenzyme A Hydrolase | H2O + nonadecanoyl-CoA => CoA + H+ + nonadecylic acid | cytosol | 3.1.2.2 | Acot2 or Acot3 or Acot7 or Baat or Acot5 or Acot6 or Acot4 or Acot1 or ENSMUSG00000113475 | -
HMR_0284 | eicosanoyl-CoA + H2O => CoA + eicosanoate + H+ | cytosol | 3.1.2.2 | Acot2 or Acot3 or Acot7 or Baat or Acot5 or Acot6 or Acot4 or Acot1 or ENSMUSG00000113475 | 10092594, 9153233, 16103133, 16940157, 10578051
Palmitoyl Coenzyme A Hydrolase | (13Z)-eicosenoyl-CoA + H2O => (13Z)-eicosenoic acid + CoA + H+ | cytosol | 3.1.2.2 | Acot2 or Acot3 or Acot7 or Baat or Acot5 or Acot6 or Acot4 or Acot1 or ENSMUSG00000113475 | -
HMR_0294 | (11Z)-eicosenoyl-CoA + H2O => cis-gondoic acid + CoA + H+ | cytosol | 3.1.2.2 | Acot2 or Acot3 or Acot7 or Baat or Acot5 or Acot6 or Acot4 or Acot1 or ENSMUSG00000113475 | -
Palmitoyl Coenzyme A Hydrolase | 9-eicosenoyl-CoA + H2O => 9-eicosenoic acid + CoA + H+ | cytosol | 3.1.2.2 | Acot2 or Acot3 or Acot7 or Baat or Acot5 or Acot6 or Acot4 or Acot1 or ENSMUSG00000113475 | -
Palmitoyl Coenzyme A Hydrolase | (8Z,11Z)-eicosadienoyl-CoA + H2O => 8,11-eicosadienoic acid + CoA + H+ | cytosol | 3.1.2.2 | Acot2 or Acot3 or Acot7 or Baat or Acot5 or Acot6 or Acot4 or Acot1 or ENSMUSG00000113475 | -
Palmitoyl Coenzyme A Hydrolase | (5Z,8Z,11Z)-eicosatrienoyl-CoA + H2O => CoA + H+ + mead acid | cytosol | 3.1.2.2 | Acot2 or Acot3 or Acot7 or Baat or Acot5 or Acot6 or Acot4 or Acot1 or ENSMUSG00000113475 | -
Palmitoyl Coenzyme A Hydrolase | H2O + heneicosanoyl-CoA => CoA + H+ + henicosanoic acid | cytosol | 3.1.2.2 | Acot2 or Acot3 or Acot7 or Baat or Acot5 or Acot6 or Acot4 or Acot1 or ENSMUSG00000113475 | -
HMR_0314 | docosanoyl-CoA + H2O => behenic acid + CoA + H+ | cytosol | 3.1.2.2 | Acot2 or Acot3 or Acot7 or Baat or Acot5 or Acot6 or Acot4 or Acot1 or ENSMUSG00000113475 | 10092594, 9153233, 16103133, 16940157, 10578051
HMR_0320 | (13Z)-docosenoyl-CoA + H2O => cis-erucic acid + CoA + H+ | cytosol | 3.1.2.2 | Acot2 or Acot3 or Acot7 or Baat or Acot5 or Acot6 or Acot4 or Acot1 or ENSMUSG00000113475 | -
Palmitoyl Coenzyme A Hydrolase | (11Z)-docosenoyl-CoA + H2O => cis-cetoleic acid + CoA + H+ | cytosol | 3.1.2.2 | Acot2 or Acot3 or Acot7 or Baat or Acot5 or Acot6 or Acot4 or Acot1 or ENSMUSG00000113475 | -
Palmitoyl Coenzyme A Hydrolase | H2O + tricosanoyl-CoA => CoA + H+ + tricosanoic acid | cytosol | 3.1.2.2 | Acot2 or Acot3 or Acot7 or Baat or Acot5 or Acot6 or Acot4 or Acot1 or ENSMUSG00000113475 | -
HMR_0332 | H2O + tetracosanoyl-CoA => CoA + H+ + lignocerate | cytosol | 3.1.2.2 | Acot2 or Acot3 or Acot7 or Baat or Acot5 or Acot6 or Acot4 or Acot1 or ENSMUSG00000113475 | 10092594, 9153233, 16103133, 16940157, 10578051
HMR_0338 | (15Z)-tetracosenoyl-CoA + H2O => CoA + H+ + nervonic acid | cytosol | 3.1.2.2 | Acot2 or Acot3 or Acot7 or Baat or Acot5 or Acot6 or Acot4 or Acot1 or ENSMUSG00000113475 | -
HMR_0342 | H2O + hexacosanoyl-CoA => cerotic acid + CoA + H+ | cytosol | 3.1.2.2 | Acot2 or Acot3 or Acot7 or Baat or Acot5 or Acot6 or Acot4 or Acot1 or ENSMUSG00000113475 | -
Palmitoyl Coenzyme A Hydrolase | H2O + hexacosenoyl-CoA => CoA + H+ + ximenic acid | cytosol | 3.1.2.2 | Acot2 or Acot3 or Acot7 or Baat or Acot5 or Acot6 or Acot4 or Acot1 or ENSMUSG00000113475 | -
HMR_0350 | H2O + linolenoyl-CoA => CoA + H+ + linolenate | cytosol | 3.1.2.2 | Acot2 or Acot3 or Acot7 or Baat or Acot5 or Acot6 or Acot4 or Acot1 or ENSMUSG00000113475 | -
Palmitoyl Coenzyme A Hydrolase | (6Z,9Z,12Z,15Z)-octadecatetraenoyl-CoA + H2O => CoA + H+ + stearidonic acid | cytosol | 3.1.2.2 | Acot2 or Acot3 or Acot7 or Baat or Acot5 or Acot6 or Acot4 or Acot1 or ENSMUSG00000113475 | -
Palmitoyl Coenzyme A Hydrolase | (8Z,11Z,14Z,17Z)-eicosatetraenoyl-CoA + H2O => CoA + H+ + omega-3-arachidonic acid | cytosol | 3.1.2.2 | Acot2 or Acot3 or Acot7 or Baat or Acot5 or Acot6 or Acot4 or Acot1 or ENSMUSG00000113475 | -
Palmitoyl Coenzyme A Hydrolase | (5Z,8Z,11Z,14Z,17Z)-eicosapentaenoyl-CoA + H2O => CoA + EPA + H+ | cytosol | 3.1.2.2 | Acot2 or Acot3 or Acot7 or Baat or Acot5 or Acot6 or Acot4 or Acot1 or ENSMUSG00000113475 | -
Palmitoyl Coenzyme A Hydrolase | (7Z,10Z,13Z,16Z,19Z)-docosapentaenoyl-CoA + H2O => CoA + DPA + H+ | cytosol | 3.1.2.2 | Acot2 or Acot3 or Acot7 or Baat or Acot5 or Acot6 or Acot4 or Acot1 or ENSMUSG00000113475 | -
Palmitoyl Coenzyme A Hydrolase | (9Z,12Z,15Z,18Z,21Z)-tetracosapentaenoyl-CoA + H2O => (9Z,12Z,15Z,18Z,21Z)-TPA + CoA + H+ | cytosol | 3.1.2.2 | Acot2 or Acot3 or Acot7 or Baat or Acot5 or Acot6 or Acot4 or Acot1 or ENSMUSG00000113475 | -
Palmitoyl Coenzyme A Hydrolase | (6Z,9Z,12Z,15Z,18Z,21Z)-tetracosahexaenoyl-CoA + H2O => (6Z,9Z,12Z,15Z,18Z,21Z)-THA + CoA + H+ | cytosol | 3.1.2.2 | Acot2 or Acot3 or Acot7 or Baat or Acot5 or Acot6 or Acot4 or Acot1 or ENSMUSG00000113475 | -
Palmitoyl Coenzyme A Hydrolase | (4Z,7Z,10Z,13Z,16Z,19Z)-docosahexaenoyl-CoA + H2O => CoA + DHA + H+ | cytosol | 3.1.2.2 | Acot2 or Acot3 or Acot7 or Baat or Acot5 or Acot6 or Acot4 or Acot1 or ENSMUSG00000113475 | -
Palmitoyl Coenzyme A Hydrolase | (11Z,14Z,17Z)-eicosatrienoyl-CoA + H2O => (11Z,14Z,17Z)-eicosatrienoic acid + CoA + H+ | cytosol | 3.1.2.2 | Acot2 or Acot3 or Acot7 or Baat or Acot5 or Acot6 or Acot4 or Acot1 or ENSMUSG00000113475 | -
Palmitoyl Coenzyme A Hydrolase | 13,16,19-docosatrienoyl-CoA + H2O => 13,16,19-docosatrienoic acid + CoA + H+ | cytosol | 3.1.2.2 | Acot2 or Acot3 or Acot7 or Baat or Acot5 or Acot6 or Acot4 or Acot1 or ENSMUSG00000113475 | -
Palmitoyl Coenzyme A Hydrolase | 10,13,16,19-docosatetraenoyl-CoA + H2O => 10,13,16,19-docosatetraenoic acid + CoA + H+ | cytosol | 3.1.2.2 | Acot2 or Acot3 or Acot7 or Baat or Acot5 or Acot6 or Acot4 or Acot1 or ENSMUSG00000113475 | -
Palmitoyl Coenzyme A Hydrolase | 12,15,18,21-tetracosatetraenoyl-CoA + H2O => 12,15,18,21-tetracosatetraenoic acid + CoA + H+ | cytosol | 3.1.2.2 | Acot2 or Acot3 or Acot7 or Baat or Acot5 or Acot6 or Acot4 or Acot1 or ENSMUSG00000113475 | -
HMR_0398 | H2O + linoleoyl-CoA => CoA + H+ + linoleate | cytosol | 3.1.2.2 | Acot2 or Acot3 or Acot7 or Baat or Acot5 or Acot6 or Acot4 or Acot1 or ENSMUSG00000113475 | -
HMR_0402 | gamma-linolenoyl-CoA + H2O => CoA + gamma-linolenate + H+ | cytosol | 3.1.2.2 | Acot2 or Acot3 or Acot7 or Baat or Acot5 or Acot6 or Acot4 or Acot1 or ENSMUSG00000113475 | -
Palmitoyl Coenzyme A Hydrolase | dihomo-gamma-linolenoyl-CoA + H2O => CoA + dihomo-gamma-linolenate + H+ | cytosol | 3.1.2.2 | Acot2 or Acot3 or Acot7 or Baat or Acot5 or Acot6 or Acot4 or Acot1 or ENSMUSG00000113475 | -
Palmitoyl Coenzyme A Hydrolase | arachidonyl-CoA + H2O => arachidonate + CoA + H+ | cytosol | 3.1.2.2 | Acot2 or Acot3 or Acot7 or Baat or Acot5 or Acot6 or Acot4 or Acot1 or ENSMUSG00000113475 | -
Palmitoyl Coenzyme A Hydrolase | (7Z,10Z,13Z,16Z)-docosatetraenoyl-CoA + H2O => adrenic acid + CoA + H+ | cytosol | 3.1.2.2 | Acot2 or Acot3 or Acot7 or Baat or Acot5 or Acot6 or Acot4 or Acot1 or ENSMUSG00000113475 | -
Palmitoyl Coenzyme A Hydrolase | (9Z,12Z,15Z,18Z)-tetracosatetraenoyl-CoA + H2O => (9Z,12Z,15Z,18Z)-TTA + CoA + H+ | cytosol | 3.1.2.2 | Acot2 or Acot3 or Acot7 or Baat or Acot5 or Acot6 or Acot4 or Acot1 or ENSMUSG00000113475 | -
Palmitoyl Coenzyme A Hydrolase | (6Z,9Z,12Z,15Z,18Z)-tetracosapentaenoyl-CoA + H2O => (6Z,9Z,12Z,15Z,18Z)-TPA + CoA + H+ | cytosol | 3.1.2.2 | Acot2 or Acot3 or Acot7 or Baat or Acot5 or Acot6 or Acot4 or Acot1 or ENSMUSG00000113475 | -
Palmitoyl Coenzyme A Hydrolase | (4Z,7Z,10Z,13Z,16Z)-docosapentaenoyl-CoA + H2O => (4Z,7Z,10Z,13Z,16Z)-DPA + CoA + H+ | cytosol | 3.1.2.2 | Acot2 or Acot3 or Acot7 or Baat or Acot5 or Acot6 or Acot4 or Acot1 or ENSMUSG00000113475 | -
Palmitoyl Coenzyme A Hydrolase | (11Z,14Z)-eicosadienoyl-CoA + H2O => (11Z,14Z)-eicosadienoic acid + CoA + H+ | cytosol | 3.1.2.2 | Acot2 or Acot3 or Acot7 or Baat or Acot5 or Acot6 or Acot4 or Acot1 or ENSMUSG00000113475 | -
Palmitoyl Coenzyme A Hydrolase | (13Z,16Z)-docosadienoyl-CoA + H2O => (13Z,16Z)-docosadienoic acid + CoA + H+ | cytosol | 3.1.2.2 | Acot2 or Acot3 or Acot7 or Baat or Acot5 or Acot6 or Acot4 or Acot1 or ENSMUSG00000113475 | -
Palmitoyl Coenzyme A Hydrolase | 10,13,16-docosatrienoyl-CoA + H2O => 10,13,16-docosatriynoic acid + CoA + H+ | cytosol | 3.1.2.2 | Acot2 or Acot3 or Acot7 or Baat or Acot5 or Acot6 or Acot4 or Acot1 or ENSMUSG00000113475 | -
HMR_3009 | H2O + propanoyl-CoA => CoA + H+ + propanoate | peroxisome | 3.1.2.2 | Acot2 or Acot3 or Acot7 or Baat or Acot5 or Acot6 or Acot4 or Acot1 or ENSMUSG00000113475 | 11013297
Choloyl Coenzyme A Hydrolase | acetyl-CoA + H2O => acetate + CoA + H+ | peroxisome | 3.1.2.27 | Acot8 | 10092594, 16756494
HMR_3476 | formyl-CoA + H2O => CoA + formate + H+ | peroxisome | - | - | 9166898
HMR_3477 | formyl-CoA + H2O => CoA + formate + H+ | cytosol | - | - | 9166898

Subsystem: Acyl-CoA hydrolysis